Organism: Ooceraea biroi. Proteins placed by automatic annotation (unreviewed entries).

Sub-pathway: phosphatidylethanolamine from CDP-diacylglycerol
Step 2 of 2: phosphatidylserine decarboxylase (EC 4.1.1.65). Genes: X777_15732 (A0A026WTW0)
  a 1,2-diacyl-sn-glycero-3-phospho-L-serine + H(+) = a 1,2-diacyl-sn-glycero-3-phosphoethanolamine + CO2 [RHEA:20828]

Not placed at a step:
Other members. Genes: X777_00617 (A0A026X4C3)

Pathway: phosphatidylethanolamine biosynthesis (phospholipid metabolism) in Ooceraea biroi.
